Cobalamin transport and metabolism - Candidatus Lokiarchaeum sp. GC14_75
KEGG pathway loki04980
Organism: Candidatus Lokiarchaeum sp. GC14_75 (Prokaryotes > Archaea > Promethearchaeota > Lokiarchaeum)
Projected from a reference pathway through KEGG orthologs, so not all of it need apply to this organism.
Class: Organismal Systems > Digestive system

Interactions and regulation (reference wiring, genes placed by orthology)
- Cobamide coenzyme binds Lokiarch_03830 [MMAA].

Genes
- yitJ_3 (Lokiarch_24550): Bifunctional homocysteine S-methyltransferase/5,10-methylenetetrahydrofolate reductase [K00548; EC 2.1.1.13]
- Lokiarch_03830: putative GTPase [K07588; EC 3.6.5.-]
